Organism: Rhodoferax sediminis. Proteins placed by automatic annotation (unreviewed entries).

Sub-pathway: menaquinol from 1,4-dihydroxy-2-naphthoate
Step 2 of 2: demethylmenaquinone methyltransferase (EC 2.1.1.163); 2-methoxy-6-polyprenyl-1,4-benzoquinol methylase (EC 2.1.1.201). Genes: ubiE (EUB48_04685, A0A515D8C7)
  a 2-demethylmenaquinol + S-adenosyl-L-methionine = a menaquinol + S-adenosyl-L-homocysteine + H(+) [RHEA:42640]
  a 2-methoxy-6-(all-trans-polyprenyl)benzene-1,4-diol + S-adenosyl-L-methionine = a 5-methoxy-2-methyl-3-(all-trans-polyprenyl)benzene-1,4-diol + S-adenosyl-L-homocysteine + H(+) [RHEA:28286]

Pathway: menaquinone biosynthesis (quinol/quinone metabolism) in Rhodoferax sediminis.
